Urea degradation in Fusarium flagelliforme

Class: Nitrogen metabolism. Proteins placed by automatic annotation (unreviewed entries).

Sub-pathway: CO(2) and NH(3) from urea (urease route)
Step 1 of 1: urease (EC 3.5.1.5). Genes: FIE12Z_10996 (A0A395MA77), FIE12Z_247 (A0A395N666)
  urea + 2 H2O + H(+) = hydrogencarbonate + 2 NH4(+) [RHEA:20557]
